NAD(+) biosynthesis in Lampropedia cohaerens

Class: Cofactor biosynthesis. Proteins placed by automatic annotation (unreviewed entries).

Sub-pathway: NAD(+) from deamido-NAD(+) (L-Gln route)
Step 1 of 1: NAD(+) synthase (glutamine-hydrolyzing) (EC 6.3.5.1). Genes: nadE (AAV94_12745, A0A0U1PWX4)
  deamido-NAD(+) + L-glutamine + ATP + H2O = L-glutamate + AMP + diphosphate + NAD(+) + H(+) [RHEA:24384]

Sub-pathway: nicotinate D-ribonucleotide from nicotinate
Step 1 of 1: nicotinate phosphoribosyltransferase (EC 6.3.4.21). Genes: pncB (AAV94_01530, A0A0U1Q2X7)
  5-phospho-alpha-D-ribose 1-diphosphate + nicotinate + ATP + H2O = nicotinate beta-D-ribonucleotide + ADP + phosphate + diphosphate [RHEA:36163]

Sub-pathway: nicotinate D-ribonucleotide from quinolinate
Step 1 of 1: nicotinate-nucleotide diphosphorylase (carboxylating) (EC 2.4.2.19). Genes: AAV94_12430 (A0A0U1PXM0)
  nicotinate beta-D-ribonucleotide + CO2 + diphosphate = quinolinate + 5-phospho-alpha-D-ribose 1-diphosphate + 2 H(+) [RHEA:12733]
